Pathway: Streptomycin biosynthesis - Halopiger xanaduensis
KEGG pathway hxa00521
Organism: Halopiger xanaduensis (Prokaryotes > Archaea > Methanobacteriota > Halopiger)
Projected from a reference pathway through KEGG orthologs, so not all of it need apply to this organism.
Class: Metabolism > Biosynthesis of other secondary metabolites

Streptomycin is an aminocyclitol-aminoglycoside antibiotic produced by Streptomyces griseus. Streptomycin consists of aminocyclitol (streptidine), 6-deoxyhexose (streptose), and N-methyl-L-glucosamine moieties, which are formed by independent biosynthetic pathways. All of the moieties are derived from D-glucose. The streptidine moiety is synthesized via myo-inositol, which is then oxidized at C-1 and transaminated to give scyllo-inosamine. After phosphorylation, the compound is transamidinated by arginine. The same procedure is repeated at the C-3 position. The streptose moiety is made from D-glucose via a dTDP-glucose pathway. The exact biosynthetic route for the N-methyl-L-glucosamine moiety is unknown, though the biosynthetic gene cluster have been proposed.

Reactions
D-Glucose 1-phosphate => dTDP-glucose. dTTP + D-Glucose 1-phosphate <=> Diphosphate + dTDP-glucose (R02328, EC 2.7.7.24). Catalysed by glucose-1-phosphate thymidylyltransferase: Halxa_0119, Halxa_0348, Halxa_2349, Halxa_2372, Halxa_2374, Halxa_3979; UDP-N-acetylglucosamine diphosphorylase / glucose-1-phosphate thymidylyltransferase / UDP-N-acetylgalactosamine diphosphorylase / glucosamine-1-phosphate N-acetyltransferase / galactosamine-1-phosphate N-acetyltransferase: Halxa_3081.
D-Glucose 1-phosphate <=> D-Glucose 6-phosphate (R08639, EC 5.4.2.2). Catalysed by phosphomannomutase / phosphoglucomutase: Halxa_1213.
1D-myo-Inositol 3-phosphate => myo-Inositol. 1D-myo-Inositol 3-phosphate + H2O <=> myo-Inositol + Orthophosphate (R01187, EC 3.1.3.25). Catalysed by myo-inositol-1(or 4)-monophosphatase: Halxa_0471, Halxa_0472, Halxa_0900.
D-Glucose => D-Glucose 6-phosphate. ATP + D-Glucose <=> ADP + D-Glucose 6-phosphate (R00299, EC 2.7.1.2). Catalysed by glucokinase: Halxa_2610.
